Organism: Methylobacterium variabile. Proteins placed by automatic annotation (unreviewed entries).

Member: D-alanine--D-alanine ligase (EC 6.3.2.4). Genes: ddl (VQ02_00850, A0A0J6TB56)
  2 D-alanine + ATP = D-alanyl-D-alanine + ADP + phosphate + H(+) [RHEA:11224]
Member: UDP-N-acetylmuramate dehydrogenase (EC 1.3.1.98). Genes: murB (VQ02_27055, A0A0J6SBH7)
  UDP-N-acetyl-alpha-D-muramate + NADP(+) = UDP-N-acetyl-3-O-(1-carboxyvinyl)-alpha-D-glucosamine + NADPH + H(+) [RHEA:12248]
Member: glutamate racemase (EC 5.1.1.3). Genes: murI (VQ02_07265, A0A0J6T544)
  L-glutamate = D-glutamate [RHEA:12813]
Member: UDP-N-acetylglucosamine 1-carboxyvinyltransferase (EC 2.5.1.7). Genes: murA (VQ02_25180, A0A0J6SDW0)
  phosphoenolpyruvate + UDP-N-acetyl-alpha-D-glucosamine = UDP-N-acetyl-3-O-(1-carboxyvinyl)-alpha-D-glucosamine + phosphate [RHEA:18681]
Member: UDP-N-acetylmuramate--L-alanine ligase (EC 6.3.2.8). Genes: murC (VQ02_27070, A0A0J6SBA7)
  UDP-N-acetyl-alpha-D-muramate + L-alanine + ATP = UDP-N-acetyl-alpha-D-muramoyl-L-alanine + ADP + phosphate + H(+) [RHEA:23372]
Member: UDP-N-acetylmuramoyl-L-alanyl-D-glutamate--2,6-diaminopimelate ligase (EC 6.3.2.13). Genes: murE (VQ02_32710, A0A0J6S2H1)
  UDP-N-acetyl-alpha-D-muramoyl-L-alanyl-D-glutamate + meso-2,6-diaminopimelate + ATP = UDP-N-acetyl-alpha-D-muramoyl-L-alanyl-gamma-D-glutamyl-meso-2,6-diaminopimelate + ADP + phosphate + H(+) [RHEA:23676]
Member: peptidoglycan glycosyltransferase (EC 2.4.99.28). Genes: VQ02_27120 (A0A0J6SCH3), VQ02_17695 (A0A0J6SNH5), VQ02_15390 (A0A0J6SRU1), VQ02_15210 (A0A0J6SS73), VQ02_05575 (A0A0J6T1W4), mtgA (VQ02_10555, A0A0J6VJ35)
  [GlcNAc-(1->4)-Mur2Ac(oyl-L-Ala-gamma-D-Glu-L-Lys-D-Ala-D-Ala)](n)-di-trans,octa-cis-undecaprenyl diphosphate + beta-D-GlcNAc-(1->4)-Mur2Ac(oyl-L-Ala-gamma-D-Glu-L-Lys-D-Ala-D-Ala)-di-trans,octa-cis-undecaprenyl diphosphate = [GlcNAc-(1->4)-Mur2Ac(oyl-L-Ala-gamma-D-Glu-L-Lys-D-Ala-D-Ala)](n+1)-di-trans,octa-cis-undecaprenyl diphosphate + di-trans,octa-cis-undecaprenyl diphosphate + H(+) [RHEA:23708]
Member: UDP-N-acetylmuramoyl-tripeptide--D-alanyl-D-alanine ligase (EC 6.3.2.10). Genes: murF (VQ02_32715, A0A0J6S230)
  D-alanyl-D-alanine + UDP-N-acetyl-alpha-D-muramoyl-L-alanyl-gamma-D-glutamyl-meso-2,6-diaminopimelate + ATP = UDP-N-acetyl-alpha-D-muramoyl-L-alanyl-gamma-D-glutamyl-meso-2,6-diaminopimeloyl-D-alanyl-D-alanine + ADP + phosphate + H(+) [RHEA:28374]
Member: phospho-N-acetylmuramoyl-pentapeptide-transferase (EC 2.7.8.13). Genes: mraY (VQ02_32720, A0A0J6RY00)
  UDP-N-acetyl-alpha-D-muramoyl-L-alanyl-gamma-D-glutamyl-meso-2,6-diaminopimeloyl-D-alanyl-D-alanine + di-trans,octa-cis-undecaprenyl phosphate = di-trans,octa-cis-undecaprenyl diphospho-N-acetyl-alpha-D-muramoyl-L-alanyl-D-glutamyl-meso-2,6-diaminopimeloyl-D-alanyl-D-alanine + UMP [RHEA:28386]
Member: undecaprenyldiphospho-muramoylpentapeptide beta-N-acetylglucosaminyltransferase (EC 2.4.1.227). Genes: murG (VQ02_27075, A0A0J6SCG1)
  di-trans,octa-cis-undecaprenyl diphospho-N-acetyl-alpha-D-muramoyl-L-alanyl-D-glutamyl-meso-2,6-diaminopimeloyl-D-alanyl-D-alanine + UDP-N-acetyl-alpha-D-glucosamine = di-trans,octa-cis-undecaprenyl diphospho-[N-acetyl-alpha-D-glucosaminyl-(1->4)]-N-acetyl-alpha-D-muramoyl-L-alanyl-D-glutamyl-meso-2,6-diaminopimeloyl-D-alanyl-D-alanine + UDP + H(+) [RHEA:31227]
Other members. Genes: VQ02_30930 (A0A0J6S0Y4), VQ02_30265 (A0A0J6S1Z4), VQ02_29265 (A0A0J6S3E9), VQ02_29430 (A0A0J6S771), VQ02_29185 (A0A0J6S7U5), VQ02_26260 (A0A0J6S7X6), VQ02_24665 (A0A0J6S9Y9), VQ02_24095 (A0A0J6SAU8), VQ02_26845 (A0A0J6SBJ1), VQ02_25880 (A0A0J6SDX5), VQ02_23135 (A0A0J6SG08), VQ02_22660 (A0A0J6SHR2), VQ02_19700 (A0A0J6SK95), VQ02_16910 (A0A0J6SQ12), VQ02_10445 (A0A0J6T0R8), VQ02_05525 (A0A0J6T6H1), VQ02_01170 (A0A0J6TAT7), VQ02_33330 (A0A0J6UMW6), VQ02_29120 (A0A0J6UUB1), VQ02_25900 (A0A0J6UYJ2), VQ02_13195 (A0A0J6VET9), VQ02_01890 (A0A0J6VU51)

Pathway: peptidoglycan biosynthesis (cell wall biogenesis) in Methylobacterium variabile.
